L-histidine biosynthesis in Liquorilactobacillus vini DSM 20605

Class: Amino-acid biosynthesis. Proteins placed by automatic annotation (unreviewed entries).

Sub-pathway: L-histidine from 5-phospho-alpha-D-ribose 1-diphosphate
Step 1 of 9: ATP phosphoribosyltransferase (EC 2.4.2.17). Genes: hisG (FD21_GL001022, A0A0R2C9S9)
  1-(5-phospho-beta-D-ribosyl)-ATP + diphosphate = 5-phospho-alpha-D-ribose 1-diphosphate + ATP [RHEA:18473]
Step 2 of 9: phosphoribosyl-ATP diphosphatase (EC 3.6.1.31). Genes: hisE (FD21_GL001015, A0A0R2CAH4)
  1-(5-phospho-beta-D-ribosyl)-ATP + H2O = 1-(5-phospho-beta-D-ribosyl)-5'-AMP + diphosphate + H(+) [RHEA:22828]
Step 3 of 9: phosphoribosyl-AMP cyclohydrolase (EC 3.5.4.19); phosphoribosyl-ATP diphosphatase (EC 3.6.1.31). Genes: hisI (FD21_GL001016, A0A0R2CA39)
  1-(5-phospho-beta-D-ribosyl)-5'-AMP + H2O = 1-(5-phospho-beta-D-ribosyl)-5-[(5-phospho-beta-D-ribosylamino)methylideneamino]imidazole-4-carboxamide [RHEA:20049]
  1-(5-phospho-beta-D-ribosyl)-ATP + H2O = 1-(5-phospho-beta-D-ribosyl)-5'-AMP + diphosphate + H(+) [RHEA:22828]
Step 4 of 9: 1-(5-phosphoribosyl)-5-[(5-phosphoribosylamino)methylideneamino]imidazole-4-carboxamide isomerase (EC 5.3.1.16). Genes: hisA (FD21_GL001018, A0A0R2CB42)
  1-(5-phospho-beta-D-ribosyl)-5-[(5-phospho-beta-D-ribosylamino)methylideneamino]imidazole-4-carboxamide = 5-[(5-phospho-1-deoxy-D-ribulos-1-ylimino)methylamino]-1-(5-phospho-beta-D-ribosyl)imidazole-4-carboxamide [RHEA:15469]
Step 5 of 9: imidazole glycerol-phosphate synthase (EC 4.3.2.10). Genes: hisF (FD21_GL001017, A0A0R2CJ67)
  5-[(5-phospho-1-deoxy-D-ribulos-1-ylimino)methylamino]-1-(5-phospho-beta-D-ribosyl)imidazole-4-carboxamide + L-glutamine = D-erythro-1-(imidazol-4-yl)glycerol 3-phosphate + 5-amino-1-(5-phospho-beta-D-ribosyl)imidazole-4-carboxamide + L-glutamate + H(+) [RHEA:24793]
Step 5 of 9: imidazole glycerol-phosphate synthase (EC 4.3.2.10); glutaminase (EC 3.5.1.2). Genes: hisH (FD21_GL001019, A0A0R2CJH4)
  5-[(5-phospho-1-deoxy-D-ribulos-1-ylimino)methylamino]-1-(5-phospho-beta-D-ribosyl)imidazole-4-carboxamide + L-glutamine = D-erythro-1-(imidazol-4-yl)glycerol 3-phosphate + 5-amino-1-(5-phospho-beta-D-ribosyl)imidazole-4-carboxamide + L-glutamate + H(+) [RHEA:24793]
  L-glutamine + H2O = L-glutamate + NH4(+) [RHEA:15889]
Step 6 of 9: imidazoleglycerol-phosphate dehydratase (EC 4.2.1.19). Genes: hisB (FD21_GL001020, A0A0R2CK15)
  D-erythro-1-(imidazol-4-yl)glycerol 3-phosphate = 3-(imidazol-4-yl)-2-oxopropyl phosphate + H2O [RHEA:11040]
Step 7 of 9: histidinol-phosphate transaminase (EC 2.6.1.9). Genes: hisC (FD21_GL001014, A0A0R2CKC7), hisC (FD21_GL001103, A0A0R2CMB6)
  L-histidinol phosphate + 2-oxoglutarate = 3-(imidazol-4-yl)-2-oxopropyl phosphate + L-glutamate [RHEA:23744]
Step 8 of 9: histidinol-phosphatase (EC 3.1.3.15). Genes: FD21_GL001024 (A0A0R2CB44)
  L-histidinol phosphate + H2O = L-histidinol + phosphate [RHEA:14465]
Step 9 of 9: histidinol dehydrogenase (EC 1.1.1.23). Genes: hisD (FD21_GL001021, A0A0R2C9V2)
  L-histidinol + 2 NAD(+) + H2O = L-histidine + 2 NADH + 3 H(+) [RHEA:20641]

Not placed at a step:
Other members. Genes: hisZ (FD21_GL001023, A0A0R2C9N8)
